Phylloquinone biosynthesis in Chlorogloeopsis fritschii PCC 6912

Class: Cofactor biosynthesis. Proteins placed by automatic annotation (unreviewed entries).

Member: o-succinylbenzoate synthase (EC 4.2.1.113). Genes: menC (PCC6912_09890, A0A3S5K2H8)
  (1R,6R)-6-hydroxy-2-succinyl-cyclohexa-2,4-diene-1-carboxylate = 2-succinylbenzoate + H2O [RHEA:10196]
Member: 2-succinyl-5-enolpyruvyl-6-hydroxy-3-cyclohexene-1-carboxylic-acid synthase (EC 2.2.1.9). Genes: menD (PCC6912_37130, A0A433N859)
  isochorismate + 2-oxoglutarate + H(+) = 5-enolpyruvoyl-6-hydroxy-2-succinyl-cyclohex-3-ene-1-carboxylate + CO2 [RHEA:25593]
Member: 2-succinyl-6-hydroxy-2,4-cyclohexadiene-1-carboxylate synthase (EC 4.2.99.20). Genes: menH (PCC6912_03000, A0A433NRH9)
  5-enolpyruvoyl-6-hydroxy-2-succinyl-cyclohex-3-ene-1-carboxylate = (1R,6R)-6-hydroxy-2-succinyl-cyclohexa-2,4-diene-1-carboxylate + pyruvate [RHEA:25597]
Member: 1,4-dihydroxy-2-naphthoyl-CoA hydrolase (EC 3.1.2.28). Genes: PCC6912_09870 (A0A3S0ZXU2)
  1,4-dihydroxy-2-naphthoyl-CoA + H2O = 1,4-dihydroxy-2-naphthoate + CoA + H(+) [RHEA:26309]
Member: 1,4-dihydroxy-2-naphthoyl-CoA synthase (EC 4.1.3.36). Genes: menB (PCC6912_22730, A0A3S0XXP4)
  2-succinylbenzoyl-CoA + H(+) = 1,4-dihydroxy-2-naphthoyl-CoA + H2O [RHEA:26562]
Member: 2-carboxy-1,4-naphthoquinone phytyltransferase (EC 2.5.1.130). Genes: menA (PCC6912_09900, A0A3S0Y1T6)
  2-carboxy-1,4-naphthoquinone + phytyl diphosphate + H(+) = demethylphylloquinone + CO2 + diphosphate [RHEA:47740]
